Organism: Marisediminitalea lipolytica. Proteins placed by automatic annotation (unreviewed entries).

Sub-pathway: KDO(2)-lipid A from CMP-3-deoxy-D-manno-octulosonate and lipid IV(A)
Step 3 of 4: Kdo2-lipid IVA acyltransferase (EC 2.3.1.241). Genes: lpxL (BFC17_21035, A0A1E8FDL7)
  an alpha-Kdo-(2->4)-alpha-Kdo-(2->6)-lipid IVA + a fatty acyl-[ACP] = an alpha-Kdo-(2->4)-alpha-Kdo-(2->6)-(acyl)-lipid IVA + holo-[ACP] [RHEA:69396]

Not placed at a step:
Other members. Genes: acpP (BFC17_11055, A0A1E8FIP5)

Pathway: KDO(2)-lipid A biosynthesis (glycolipid biosynthesis) in Marisediminitalea lipolytica.
